EMBL GEMs Anaeromyxobacter dehalogenans 2CP 1: Transport, Outer Membrane
Organism: Anaeromyxobacter dehalogenans 2CP 1
19 reactions and 7 genes.
The model file names no subsystems; reactions are grouped by the subsystem or pathway that their identifiers have in BiGG, VMH, KEGG or MetaCyc, so a group may be only a fragment of its pathway.

- 1,4-alpha-D-glucan [extracellular space] → 1,4-alpha-D-glucan [periplasm]. 1,4-alpha-D-glucan transport via diffusion (extracellular to periplasm) irreversible (EC 2.4.1.161), encoded by WP_015935305.1.
- 3,4-Dihydroxybenzoate [extracellular space] ⇌ 3,4-Dihydroxybenzoate [periplasm]. 3,4DHBZt2, no gene assigned.
- 3-Methylbutanoic acid [extracellular space] ⇌ 3-Methylbutanoic acid [periplasm]. 3-methylbutanoic acid transport via diffusion (extracellular to periplasm), encoded by WP_015934948.1 or WP_015935358.1.
- 4-Hydroxybenzoate [extracellular space] ⇌ 4-Hydroxybenzoate [periplasm]. 4-Hydroxybenzoate transport (extracellular), encoded by WP_015934948.1 or WP_015935358.1.
- Arsenate [extracellular space] ⇌ Arsenate [periplasm]. Arsenate transporter (extracellular to periplasm), encoded by WP_015934948.1 or WP_015935358.1.
- Benzoate [extracellular space] ⇌ Benzoate [periplasm]. Benzoate transport via diffusion (extracellular to periplasm), encoded by WP_015934948.1 or WP_015935358.1.
- Chromate [extracellular space] ⇌ Chromate [periplasm]. Cromate transport via diffusion (extracellular to periplasm), encoded by WP_015934948.1 or WP_015935358.1.
- Fe-enterobactin [extracellular space] + H+ [periplasm] → H+ [cytosol] + Fe-enterobactin [periplasm]. Fe-enterobactin transport via ton system (extracellular), no gene assigned.
- Guanine [extracellular space] ⇌ Guanine [periplasm]. Guanine transport via diffusion (extracellular to periplasm), encoded by WP_015934948.1 or WP_015935358.1.
- KDO(2)-lipid IV(A) [periplasm] → KDO(2)-lipid IV(A) [extracellular space]. KDO(2)-lipid IV A transport via vector (periplasm to extracellular), no gene assigned.
- Maltohexaose [extracellular space] → Maltohexaose [periplasm]. Maltohexaose transport via diffusion (extracellular to periplasm) irreversible, encoded by WP_015935305.1.
- Maltose [extracellular space] → Maltose [periplasm]. MaltoseMaltotriose transport via diffusion (extracellular to periplasm) irreversible, encoded by WP_015935305.1.
- Oxalate [extracellular space] ⇌ Oxalate [periplasm]. Oxalate:Formate antiporter (extracellular to periplasm), encoded by WP_015934948.1 or WP_015935358.1.
- Protoheme [periplasm] → Protoheme [extracellular space]. Protoheme transport irreversible out via diffusion (periplasm to extracellular), no gene assigned.
- Toluene [extracellular space] ⇌ Toluene [periplasm]. Toluene  outer membrane porin transport, encoded by WP_015934948.1 or WP_015935083.1 or WP_015935358.1.
- Novobiocin [extracellular space] ⇌ Novobiocin [periplasm]. Novobiocin transport via diffusion (extracellular to periplasm), spontaneous (no gene).
- H+ [periplasm] + Novobiocin [periplasm] → H+ [cytosol] + Novobiocin [extracellular space]. Novobiocin transport via TolC system, encoded by WP_012631951.1 and WP_012631952.1 and WP_012634218.1.
- Rifampin [extracellular space] ⇌ Rifampin [periplasm]. Rifampin transport via diffusion (extracellular to periplasm), spontaneous (no gene).
- H+ [periplasm] + Rifampin [periplasm] → H+ [cytosol] + Rifampin [extracellular space]. Rifampin transport via TolC system, encoded by WP_012631951.1 and WP_012631952.1 and WP_012634218.1.